Amino acid metabolism > biosynthesis > aspartate family
Schrenkiella parvula, MapMan bin assignment (PLAZA 5.0)

Identifier: 4.1.2
Parent bin: Amino acid metabolism > biosynthesis
Child terms with annotated genes: Amino acid metabolism > biosynthesis > aspartate family > asparagine (7); Amino acid metabolism > biosynthesis > aspartate family > aspartate-derived amino acids (52)

Amino acid metabolism > biosynthesis > aspartate family > asparagine (7):
Sp6g34860, Sp6g33170, Sp3g14510, Sp2g28090, Sp6g31560, Sp5g14540, Sp3g26830

Amino acid metabolism > biosynthesis > aspartate family > aspartate-derived amino acids (52):
- Sp1g08710
- Sp1g08730
- Sp1g13250
- Sp1g27040
- Sp1g36700
- Sp1g36940
- Sp1g36950
- Sp1g36970
- Sp1g36980
- Sp1g36990
- Sp2g00050
- Sp2g08650
- Sp2g15140
- Sp3g00100
- Sp3g01000
- Sp3g02760
- Sp3g17750
- Sp3g18400
- Sp3g20460
- Sp3g22010
- Sp3g24270
- Sp3g30610
- Sp3g32740
- Sp4g14130
- Sp4g19750
- Sp4g26120
- Sp4g27470
- Sp5g00280
- Sp5g02370
- Sp5g04260
- Sp5g05530
- Sp5g08760
- Sp5g12410
- Sp5g13420
- Sp5g27850
- Sp6g11200
- Sp6g15910
- Sp6g23540
- Sp6g26350
- Sp6g27870
- Sp6g28740
- Sp6g29940
- Sp6g30710
- Sp6g31720
- Sp7g12805
- Sp7g12810
- Sp7g18310
- Sp7g27650
- Sp7g31410
- Sp7g32610
- Sp7g37020
- SpUn1176_0010
